# Cell wall organisation > pectin > modification and degradation > pectin lyase

Organism: Coffea canephora
Source: MapMan bin assignment (PLAZA 5.0)

Genes assigned to this bin (3):
- Cc05_g09560
- Cc06_g22400
- Cc11_g00520

Identifier: 21.3.5.3
Parent bin: Cell wall organisation > pectin > modification and degradation
